# let-7-5p/miR-98 (seed GAGGUAG)

Organism: Bos taurus
Source: TargetScanHuman 8.0
Method: default predictions from seed matches in 3' UTRs; a lower score predicts stronger repression; sites lie in this species' sequence aligned to the human 3' UTR, and genes are matched by the human symbol

Members: bta-let-7a-5p UGAGGUAGUAGGUUGUAUAGUU; bta-let-7b UGAGGUAGUAGGUUGUGUGGUU; bta-let-7c UGAGGUAGUAGGUUGUAUGGUU; bta-let-7d AGAGGUAGUAGGUUGCAUAGUU; bta-let-7e UGAGGUAGGAGGUUGUAUAGU; bta-let-7f UGAGGUAGUAGAUUGUAUAGUU; bta-let-7g UGAGGUAGUAGUUUGUACAGUU; bta-let-7i UGAGGUAGUAGUUUGUGCUGUU; bta-miR-98 UGAGGUAGUAAGUUGUAUUGUU

Cumulative weighted context++ score -0.4 or lower (261):
NEK3, NSMCE2, IGDCC3, TMEM41A, CPEB1, AP1S1, AIFM1, FOXP2, TGFBR1, EDN1, NGF, XRN1, MAPK6, RDX, KPNA5, IGF2BP3, PRDM5, RAB11FIP4, BZW1, COL27A1, KLHDC8B, AMT, ZBTB16, LIN28A, SOCS1,
KCTD17, CDKN1A, ARHGEF38, CCR7, MYCN, BDP1, SLC6A5, GPX7, ARID3A, HTR1E, IGF2BP2, CCNJ, MXD1, ZFYVE26, ZNF784, YOD1, ADAMTS8, CASP5, C8orf58, HAND1, LIN28B, ZNF512B, NEMP1, POLR2J, ONECUT2,
DIAPH2, CCL3, KCTD21, ANKRD30A, MAP4K3, ZNF354A, XKR4, RDH10, SASS6, ABCB9, GCNT4, TBKBP1, ST8SIA1, CCND2, ZBTB26, RGS16, MARS2, RNF7, CANT1, SLC19A3, GPATCH3, PLEKHG7, TARBP2, CNTRL, THRA,
COIL, ZNF200, CRCT1, AC068987.1, NAA30, SALL4, GEMIN7, ARK2C, FZD3, MED8, USP44, IGF1R, SLF2, CCNF, ARG2, DUSP22, PRPF38B, SKIL, ERO1A, CACNG4, CDK8, NDST2, EEF1AKMT3, LRIG3, TPP1,
GXYLT1, RAMAC, STK40, MDM4, GIPC1, PRR18, SMUG1, EFHD2, LPGAT1, FIGN, KLHL23, SOWAHA, HOXA9, CPEB4, LORICRIN, ARL4D, DDI2, HOXA1, OSMR, CHRNA7, RNF39, CEP135, PIGU, IL13, ONECUT3,
ITGB7, CD200R1, TMEM234, ZC3H3, POU2F1, UHRF2, RTL9, RNFT1, QARS1, TNFSF9, DUSP16, GPR156, GAS7, PPP1R15B, PLPP6, ZNF583, CPEB2, TTLL4, S100A8, NYNRIN, HMGA1, CDC25A, C20orf194, IGF2BP1, TET3,
ADAMTS15, AKAP5, VSTM5, CCL7, PIGA, APBB3, NR6A1, WDFY4, RBMS1, CPA4, PTAR1, SLC60A1, DDX19A, ANKRD46, LIMD2, WNT9A, TRIM41, PPARGC1B, PARM1, HMGA2, B4GAT1, KIAA1958, ATOSB, RRM2, XKR8,
DNAJC1, SLC20A1, PKIA, FASLG, DNASE1L2, GALC, CSRNP3, PEX11B, PLEKHA8, DNAJC30, ADRB2, PARD6B, HOXD1, XK, DTX2, NME4, PTAFR, SLC30A4, DDX19B, E2F5, PXT1, PAPPA, ZNF710, FRMD4B, PSORS1C2,
BACH1, STX3, NRAS, AC140061.12, CASP3, SLC25A27, STX17, PGRMC1, RSPO2, LCOR, SNAP23, MEIS1, TRIM71, PLA2G3, SKIDA1, PLA2G15, ZNF879, ITGB3, AC010441.1, ZNF689, ZNF275, E2F6, LOC789027, TMC7, GRID2IP,
GNPTAB, ZC3HAV1L, CCSAP, GNG5, ZNF641, CCL3L3, SNX30, HOXB1, ARID3B, FAM222B, IGSF1, CBX2, ZBTB8B, LRIG2, CPEB3, PALD1, EOGT, COL1A2, SMARCAD1, PPP1R27, USP38, FHIP2B, PBX3, NEU3, EEF2K,
ZNF341, GATM, SMIM3, ACVR1C, TAF9B, TP53, TLR5, EIF4EBP2, CLP1, ADRB3, EIF4G2

Score from -0.4 to -0.2 (497):
BNC2, GOLGA4, SMCR8, SCD, RIOK3, DPH1, NHLRC3, DMP1, SSH1, WNT9B, STEAP3, UGCG, ETV3, VASH2, SP8, C5orf51, SLC6A1, TNFAIP3, LIPH, NPEPL1, USP21, ELOVL4, HABP4, PDHB, PLXND1,
WDR55, BCAP29, SLC6A15, DUSP4, PRRX1, PCP4L1, C15orf39, HTR4, HECTD2, TMEM255A, GPR26, FKRP, ZNF10, HBEGF, ASAP1, RFX6, SH2B3, PCYOX1, SENP2, STIMATE, COL15A1, CTDSPL2, TECPR2, SLC25A4, B3GNT7,
TSPAN18, HAS2, CYTH3, DNAJB9, POGLUT1, TSPYL5, RBFOX2, SYNCRIP, SCYL3, NEXMIF, GPCPD1, SLC22A23, FAM184B, AKAP6, PCDH19, ONECUT1, HNRNPA1, CALU, RNF8, ATP2B4, COL1A1, C11orf84, ACER2, TAB2, NKIRAS2,
LYVE1, AMMECR1L, TRIB2, TXLNA, PIAS4, TLNRD1, TSC1, STRN, TEX261, IKBKE, PBX1, PPTC7, LRRC20, BRWD3, TSPAN5, TEAD3, ZNF740, NEFM, C9orf41, SLC5A9, PDSS1, MEGF11, TRAM2, GDF6, HS2ST1,
ZBTB5, CPSF4, SPRED3, ARL5A, SLC1A4, HIP1, TMEM65, OSBPL3, ZNF660, CRK, LINGO1, PDGFB, CRTAP, FGF23, KCNV1, GPR137, DLST, C1orf233, WNK3, SLC7A14, UTRN, RNF38, LIMD1, ATP8B4, GRIN2B,
GPAT3, HOOK1, PALM3, NID2, MEX3A, LETMD1, SLC25A24, TRANK1, KDM3A, C3orf52, LGR4, ZBTB10, ATXN7L3, TET2, ZPLD1, CDCA8, UBN2, CYP46A1, GPR157, BTBD9, SULF1, RAB40C, PRKAB2, ABHD14A, NIPAL4,
HAND2, SLC8A2, YBX2, RUFY3, KIAA1161, SLC30A6, LOXL4, ARL6IP6, MDFI, TBX5, L2HGDH, SOX13, ANKRD52, SEC31B, BMP5, RALB, FAM43A, ZNF70, ZNF697, ZNF280B, SWT1, CAPN3, TIPE3, ENTREP2, CDC34,
KIAA0930, ALG8, KCNC1, N4BP1, SLC9A9, PMAIP1, STAB2, EGLN2, CHSY3, ABCC10, PPP2R2A, PPARGC1A, E2F2, PPP1R16B, STOX2, TSC22D2, BET1L, TRIB1, P2RX1, TMEM178B, AGO3, SRGAP3, AMOT, CLOCK, FNDC3A,
PRSS22, IRS2, ITSN1, DCX, COL4A1, SPIRE1, TAOK1, CDIN1, PKN2, ZCCHC3, CBFA2T3, DLC1, BIN3, IKZF2, LBR, ACAP3, PRKAR2A, VAV3, PAX3, MAP3K1, MED6, PPME1, PDE12, DPF2, BCL2L1,
POC1B-GALNT4, CADM2, COL4A6, ADAMTS20, SUCLG2, CPED1, NLRC5, SYT1, TIMM17B, GPR63, ATXN1L, CTNS, SLC16A10, FZD4, PLEKHH1, ZNF516, CDH22, HOXC11, SLC30A1, LRRC8B, ITGB8, ERCC4, MYCL, IGLON5, TNFRSF1B,
SH3RF3, ABHD17C, ATP2A2, SENP5, PTPRU, CDV3, MSRB3, CACNB4, LMBRD2, TSPEAR, CRB2, CHP1, CFL2, TGFBR3, KREMEN1, KCNJ6, CRY2, MBTD1, PURB, ABL2, ST3GAL1, KLF9, DPP3, MARCHF9, IGDCC4,
PLXNC1, BTBD3, TES, ESPL1, TMEM121B, BACE2, CPD, ZBTB37, RICTOR, TMPPE, DUSP1, BTF3L4, BAHD1, EDEM1, GALNT15, PLEKHO1, NKD1, USP6, GRPEL2, FNIP1, MAB21L3, CCND1, GTF2I, DUSP9, STARD9,
KPNA1, LUC7L3, PLD5, COL5A2, RFFL, ARSI, SNN, ADRB1, INPP5A, HDX, PPP3CA, NOVA1, MYO5B, IARS1, YPEL2, ANGPTL2, MYCBP, GALNT2, PARP8, SALL3, DKK3, KCNJ3, FSTL4, WASL, BCL7A,
ZSWIM4, APPBP2, CLDN23, BLOC1S5, MOB4, EPHA3, SEMA4C, MIOS, IGF2, CERT1, EZH1, KPNA4, GPATCH2, GK5, CNNM4, MIB1, MMP11, LALBA, MEIS2, PTPRD, THAP9, SMC1A, SPTBN4, ATXN7L3B, TMOD2,
YY1, COL9A1, SPOCD1, SULF2, SREK1, IL10, GDPD1, AQP4, FGD6, ZC3H10, COL4A2, KCTD15, TGDS, KLHL6, SREK1IP1, SOST, COL24A1, ADAMTS5, BCAT1, USP47, ABCC5, AGO4, GABPA, RNF20, OSTF1,
POGZ, CLASP2, NFXL1, PLD3, SLC5A6, SLC4A4, PSENEN, PANX2, THBS1, SRR, AGO1, ETNK2, ZNF473, GNS, SYT11, MGA, SOCS4, CACFD1, NXT2, MID2, CALN1, KCNQ4, DPH3, DLGAP4, TMPRSS2,
ZNF282, VSNL1, SPEG, GREB1L, RUNX1T1, CEMIP2, CEP164, ACVR1B, PRKAA2, C20orf112, STRBP, AEN, SLAMF6, SEC14L1, PRDM1, RRAGD, LBH, MIEF1, NEK9, ASPNAT, GPR137C, MSI2, EEA1, KLHL31, EPHA4,
APBA1, HIF3A, CLCN5, BZW2, POU6F2, MSN, NRK, ARHGAP20, ATPAF1, MAP3K3, AHCTF1, TMEM26, SLC12A9, DCAF15, COL14A1, PCGF3, ARRDC4, LMX1A, VGLL3, GOLGA7, SLC35C1, P4HA2, KIF2A, FAM135A, MLLT10,
HIC2, GAN, FAXC, RBFOX1, PXDN, NAA20, GRIK2, SNX17, DYRK1A, SLC25A32, MVB12B, CHD7, ADAM15, WDR37, TMEM143, ARHGAP28, PITPNM3, RNF44, ERGIC1, ALKBH1, RGS17, EDEM3, RAB15, PHACTR2, TRPM6,
KCTD16, ISLR, TTC39C, MARVELD2, RORC, ZBTB39, HSPE1-MOB4, SLC2A12, CCDC141, INSR, SLC16A9, SEC14L5, CDC42SE1, MAP3K2, RASL10B, PRSS12, TRIM68, SBK1, CHRD, GRAMD1C, INTS6L, PEG10

Score weaker than -0.2, or not scored (362):
GABBR2, INO80D, MLXIP, GRAMD1B, VEZT, JOSD1, C2orf68, NRG2, MTMR12, CHD9, NAPEPLD, FRAS1, KCTD10, CASK, SREBF2, ACVR2A, PAG1, VCPIP1, RNF170, SYT7, KMT2E, DZIP1, TOB2, SPAG7, LDB1,
IGF1, GREB1, CACNA1I, FADS3, DICER1, CDK6, EPB41L1, DNAH10OS, TSPAN2, SLC38A9, ATP2B3, SUV39H2, ROBO1, KCNC3, C17orf85, DDN, INTU, CALHM1, PDPR, ARMC8, CBX5, CEP85L, RP1-170O19.20, TRIM67, MBTPS2,
TMEM135, C16orf52, TFR2, MRS2, FGF5, PACS2, SLC30A7, TMTC3, DLD, MAP4K4, ZNF566, USP49, ZNF652, SLCO5A1, LONRF3, ATG16L1, EGR3, GHR, BSN, FBXO22, PGM2L1, FKBP10, ANKRD28, NNT, IPO11,
GALE, RASGRF2, COL3A1, PUDP, THAP2, FBXO32, KCMF1, EDA, GPC4, CLDN1, CASKIN1, TNIK, ELK4, THOC2, DCUN1D3, WNT1, LSM11, OTOF, ADCY9, KCNC2, FGF11, KIAA1549, ERCC6, SCARA3, TXLNG,
BBX, SMAD2, ARL5B, HCFC2, RSF1, FGF10, WAPL, DYRK2, RPS6KA3, EIF2S2, MED28, USP32, NUMBL, REEP1, DCAF8, MGAT4A, FSD2, SCRT2, OTUD7A, DDOST, CCNT2, DOCK3, DST, CNOT6L, ADGRL3,
RANBP2, SLC10A7, DTX4, GRK3, RASGRP1, FRS2, RBMS2, TUT4, BMP2, SCN8A, ANKFY1, TRHDE, POLR3D, HECTD4, CHRFAM7A, GSPT1, PLEKHA3, CBL, CELF1, RAB8B, SEMA4G, KIF21B, IRGQ, NME6, CRBN,
AFF2, SPRYD4, SCUBE3, RCSD1, STAT3, LIPT2, GALNT4, CECR2, RGMA, PEAK1, GJA9, NAP1L1, CDK14, CLPB, MAPK8, RAD51L3-RFFL, ATAD2B, ZNF644, LEPROTL1, DNAJA2, RAB30, ADGRL1, MBD2, TBC1D19, GRIN3A,
PIK3CA, EXOC5, OTUD3, CCDC177, PAK1, YTHDF3, GDAP2, HK2, EIF5B, SLC15A1, SUB1, KATNAL1, LCORL, CPM, FASTK, RAB6B, SPATA2, COL4A5, DAB1, SNX16, RALGPS1, DORIP1, RRAGC, LVRN, LRRC10B,
SLK, DUSP7, TLN1, CILK1, ALPK3, TMEM167A, ALDH6A1, SMIM13, GJC1, RAB3GAP2, PSD4, CACNA1E, PLXNA4, MEF2C, KDM4B, SAMD12, ABCG1, ZNF24, GAREM1, ADAMTS17, LYSET, DAGLA, MSANTD3, COL11A1, FNIP2,
RADIL, APC2, DVL3, C11orf57, RNF217, GABRB1, NLK, ASXL2, FRMD5, MOB3B, CHD4, MTMR3, C19orf26, SAP30L, ZSWIM5, PRR14L, ULK2, INTS2, MON2, USP12, CNOT2, TASOR, WDFY2, TUSC2, CHIC1,
TENM2, RCN2, NEDD4L, RAG1, CERCAM, DGKI, PAWR, PYGO2, CNNM2, SEMA4F, FREM2, G3BP1, CTB-54O9.9, PCYT1B, ZNF451, HIPK2, C1orf147, SLC8B1, DNAJB14, FOXP1, AGAP1, RBPJ, DMD, SURF4, FSD1L,
NOS1, NIPA1, PDZD8, UGGT1, MAPKBP1, FNDC3B, NRP2, NSD1, ADAMTS1, MXD4, FARP1, SNED1, KMT2D, CTIF, ICMT, SCN5A, ZNF518B, PHF8, SOX6, ERGIC2, SLC31A1, RBM38, FBXL19, NKAP, HIF1AN,
LTN1, C6orf211, FBXO45, RRP1B, KCNC4, KLF8, MAPK1IP1L, HIC1, USP24, PRLR, TREML2, IL6R, VCF1, STYX, STXBP5, TIA1, SBNO1, XYLT1, ELF4, A1CF, NCOA1, BAMBI, ZNF462, ACVR2B, PLAGL2,
TRIOBP, SRGAP1, STARD13, MATCAP1, CHST3, GOLT1B, DNAL1, SNX6, UNC13B, IDH2, SDK1, SESN3, SESTD1, RB1, XKRX, TTL, KATNBL1, C1GALT1, HLF, MTDH, PIK3IP1, MPST, XKR7, EIF2B2, PDPK1,
ARPP19, BMPR1A, YAF2, DPYSL3, SMARCC1, AKT2, STK24, ADAMTS14, SFMBT1, TMED5, CSNK2A1, ZNF322
